Carnitine biosynthesis in Hippolais icterina

Class: Amine and polyamine biosynthesis. Proteins placed by automatic annotation (unreviewed entries).

Member: trimethyllysine dioxygenase (EC 1.14.11.8). Genes: Tmlhe (HIPICT_R13970, A0A7L2M7X1)
  N(6),N(6),N(6)-trimethyl-L-lysine + 2-oxoglutarate + O2 = (3S)-3-hydroxy-N(6),N(6),N(6)-trimethyl-L-lysine + succinate + CO2 [RHEA:14181]
Member: gamma-butyrobetaine dioxygenase (EC 1.14.11.1). Genes: Bbox1 (HIPICT_R09824, A0A7L2LX04)
  4-(trimethylamino)butanoate + 2-oxoglutarate + O2 = carnitine + succinate + CO2 [RHEA:24028]
